TUBD1: predicted functional interactions
Reactome functional interaction network. Organism: Homo sapiens.

- TUBD1 has a predicted functional interaction (classifier score) with TUBE1 (0.95).